N-acetylmuramate degradation in Marisediminitalea aggregata

Class: Amino-sugar metabolism. Proteins placed by automatic annotation (unreviewed entries).

Member: N-acetylmuramic acid 6-phosphate etherase (EC 4.2.1.126). Genes: murQ (SAMN05216361_3459, A0A1M5P3Z1)
  N-acetyl-D-muramate 6-phosphate + H2O = N-acetyl-D-glucosamine 6-phosphate + (R)-lactate [RHEA:26410]
